A KEGG organism pathway
Organism: Malassezia japonica (Eukaryotes > Fungi > Basidiomycetes > Malasseziomycetes)
The steps and any description are KEGG's general ones. This genome's genes are matched to them by orthology.
Only part of this genome's gene assignments is listed here.

## Interactions and regulation (reference wiring, genes placed by orthology)
- 3',5'-Cyclic AMP activates PKA1.

## Genes
- PKA1 (85227681): protein kinase A [K04345; EC 2.7.11.11]
- RHO1 (85225156): Ras homolog gene family, member A [K04513]

Name of this pathway: Hormone signaling - Malassezia japonica
KEGG pathway mjp04081
Class: Environmental Information Processing > Signaling molecules and interaction
